Pathway: Fatty acid biosynthesis - Wallemia mellicola
KEGG pathway wse00061
Organism: Wallemia mellicola (Eukaryotes > Fungi > Basidiomycetes > Wallemiomycetes)
Projected from a reference pathway through KEGG orthologs, so not all of it need apply to this organism.
Only part of this genome's gene assignments is listed here.
Class: Metabolism > Lipid metabolism

## Fatty acid biosynthesis, elongation (module M00083, complete in this genome)
Step 1: Acetyl-[acyl-carrier protein] + Malonyl-[acyl-carrier protein] => Acetoacetyl-[acp]. Acetyl-[acyl-carrier protein] + Malonyl-[acyl-carrier protein] <=> Acetoacetyl-[acp] + CO2 + Acyl-carrier protein (R04355, EC 2.3.1.86). Catalysed by fatty acid synthase subunit alpha, fungi type: WALSEDRAFT_31561.
Step 2: Acetoacetyl-[acp] <=> (3R)-3-Hydroxybutanoyl-[acyl-carrier protein]. (3R)-3-Hydroxybutanoyl-[acyl-carrier protein] + NADP+ <=> Acetoacetyl-[acp] + NADPH + H+ (R04533, EC 2.3.1.86). Catalysed by fatty acid synthase subunit alpha, fungi type: WALSEDRAFT_31561.
Step 3: (3R)-3-Hydroxybutanoyl-[acyl-carrier protein] <=> But-2-enoyl-[acyl-carrier protein]. Reaction R04428.
Step 4: But-2-enoyl-[acyl-carrier protein] <=> Butyryl-[acp]. Butyryl-[acp] + NADP+ <=> But-2-enoyl-[acyl-carrier protein] + NADPH + H+ (R04430, EC 1.3.1.-). Catalysed by mitochondrial enoyl-[acyl-carrier protein] reductase / trans-2-enoyl-CoA reductase: WALSEDRAFT_52591.
Step 5: Butyryl-[acp] + Malonyl-[acyl-carrier protein] => 3-Oxohexanoyl-[acp]. Butyryl-[acp] + Malonyl-[acyl-carrier protein] <=> 3-Oxohexanoyl-[acp] + CO2 + Acyl-carrier protein (R04952, EC 2.3.1.86). Catalysed by fatty acid synthase subunit alpha, fungi type: WALSEDRAFT_31561.
Step 6: 3-Oxohexanoyl-[acp] <=> (3R)-3-Hydroxyhexanoyl-[acyl-carrier protein]. (3R)-3-Hydroxyhexanoyl-[acyl-carrier protein] + NADP+ <=> 3-Oxohexanoyl-[acp] + NADPH + H+ (R04953, EC 2.3.1.86). Catalysed by fatty acid synthase subunit alpha, fungi type: WALSEDRAFT_31561.
Step 7: (3R)-3-Hydroxyhexanoyl-[acyl-carrier protein] <=> trans-Hex-2-enoyl-[acp]. Reaction R04954.
Step 8: trans-Hex-2-enoyl-[acp] <=> Hexanoyl-[acp]. Hexanoyl-[acp] + NADP+ <=> trans-Hex-2-enoyl-[acp] + NADPH + H+ (R04956, EC 1.3.1.-). Catalysed by mitochondrial enoyl-[acyl-carrier protein] reductase / trans-2-enoyl-CoA reductase: WALSEDRAFT_52591.
Step 9: Hexanoyl-[acp] + Malonyl-[acyl-carrier protein] => 3-Oxooctanoyl-[acp]. Hexanoyl-[acp] + Malonyl-[acyl-carrier protein] <=> 3-Oxooctanoyl-[acp] + CO2 + Acyl-carrier protein (R04957, EC 2.3.1.86). Catalysed by fatty acid synthase subunit alpha, fungi type: WALSEDRAFT_31561.
Step 10: 3-Oxooctanoyl-[acp] <=> (3R)-3-Hydroxyoctanoyl-[acyl-carrier protein]. (3R)-3-Hydroxyoctanoyl-[acyl-carrier protein] + NADP+ <=> 3-Oxooctanoyl-[acp] + NADPH + H+ (R04536, EC 2.3.1.86). Catalysed by fatty acid synthase subunit alpha, fungi type: WALSEDRAFT_31561.
Step 11: (3R)-3-Hydroxyoctanoyl-[acyl-carrier protein] <=> trans-Oct-2-enoyl-[acp]. Reaction R04537.
Step 12: trans-Oct-2-enoyl-[acp] <=> Octanoyl-[acp]. Octanoyl-[acp] + NADP+ <=> trans-Oct-2-enoyl-[acp] + NADPH + H+ (R04959, EC 1.3.1.-). Catalysed by mitochondrial enoyl-[acyl-carrier protein] reductase / trans-2-enoyl-CoA reductase: WALSEDRAFT_52591.
Step 13: Octanoyl-[acp] + Malonyl-[acyl-carrier protein] => 3-Oxodecanoyl-[acp]. Octanoyl-[acp] + Malonyl-[acyl-carrier protein] <=> 3-Oxodecanoyl-[acp] + CO2 + Acyl-carrier protein (R04960, EC 2.3.1.86). Catalysed by fatty acid synthase subunit alpha, fungi type: WALSEDRAFT_31561.
Step 14: 3-Oxodecanoyl-[acp] <=> (3R)-3-Hydroxydecanoyl-[acyl-carrier protein]. (3R)-3-Hydroxydecanoyl-[acyl-carrier protein] + NADP+ <=> 3-Oxodecanoyl-[acp] + NADPH (R04534, EC 2.3.1.86). Catalysed by fatty acid synthase subunit alpha, fungi type: WALSEDRAFT_31561.
Step 15: (3R)-3-Hydroxydecanoyl-[acyl-carrier protein] <=> trans-Dec-2-enoyl-[acp]. Reaction R04535.
Step 16: trans-Dec-2-enoyl-[acp] <=> Decanoyl-[acp]. Decanoyl-[acp] + NADP+ <=> trans-Dec-2-enoyl-[acp] + NADPH + H+ (R04962, EC 1.3.1.-). Catalysed by mitochondrial enoyl-[acyl-carrier protein] reductase / trans-2-enoyl-CoA reductase: WALSEDRAFT_52591.
Step 17: Decanoyl-[acp] + Malonyl-[acyl-carrier protein] => 3-Oxododecanoyl-[acp]. Decanoyl-[acp] + Malonyl-[acyl-carrier protein] <=> 3-Oxododecanoyl-[acp] + CO2 + Acyl-carrier protein (R04963, EC 2.3.1.86). Catalysed by fatty acid synthase subunit alpha, fungi type: WALSEDRAFT_31561.
Step 18: 3-Oxododecanoyl-[acp] <=> (3R)-3-Hydroxydodecanoyl-[acyl-carrier protein]. (3R)-3-Hydroxydodecanoyl-[acyl-carrier protein] + NADP+ <=> 3-Oxododecanoyl-[acp] + NADPH + H+ (R04964, EC 2.3.1.86). Catalysed by fatty acid synthase subunit alpha, fungi type: WALSEDRAFT_31561.
Step 19: (3R)-3-Hydroxydodecanoyl-[acyl-carrier protein] <=> trans-Dodec-2-enoyl-[acp]. Reaction R04965.
Step 20: trans-Dodec-2-enoyl-[acp] <=> Dodecanoyl-[acyl-carrier protein]. Dodecanoyl-[acyl-carrier protein] + NADP+ <=> trans-Dodec-2-enoyl-[acp] + NADPH + H+ (R04725, EC 1.3.1.-). Catalysed by mitochondrial enoyl-[acyl-carrier protein] reductase / trans-2-enoyl-CoA reductase: WALSEDRAFT_52591.
Step 21: Dodecanoyl-[acyl-carrier protein] + Malonyl-[acyl-carrier protein] => 3-Oxotetradecanoyl-[acp]. Dodecanoyl-[acyl-carrier protein] + Malonyl-[acyl-carrier protein] <=> 3-Oxotetradecanoyl-[acp] + CO2 + Acyl-carrier protein (R04726, EC 2.3.1.86). Catalysed by fatty acid synthase subunit alpha, fungi type: WALSEDRAFT_31561.
Step 22: 3-Oxotetradecanoyl-[acp] <=> (3R)-3-Hydroxytetradecanoyl-[acyl-carrier protein]. (3R)-3-Hydroxytetradecanoyl-[acyl-carrier protein] + NADP+ <=> 3-Oxotetradecanoyl-[acp] + NADPH + H+ (R04566, EC 2.3.1.86). Catalysed by fatty acid synthase subunit alpha, fungi type: WALSEDRAFT_31561.
Step 23: (3R)-3-Hydroxytetradecanoyl-[acyl-carrier protein] <=> trans-Tetradec-2-enoyl-[acp]. Reaction R04568.
Step 24: trans-Tetradec-2-enoyl-[acp] <=> Tetradecanoyl-[acp]. Tetradecanoyl-[acp] + NADP+ <=> trans-Tetradec-2-enoyl-[acp] + NADPH + H+ (R04967, EC 1.3.1.-). Catalysed by mitochondrial enoyl-[acyl-carrier protein] reductase / trans-2-enoyl-CoA reductase: WALSEDRAFT_52591.
Step 25: Tetradecanoyl-[acp] + Malonyl-[acyl-carrier protein] => 3-Oxohexadecanoyl-[acp]. Tetradecanoyl-[acp] + Malonyl-[acyl-carrier protein] <=> 3-Oxohexadecanoyl-[acp] + CO2 + Acyl-carrier protein (R04968, EC 2.3.1.86). Catalysed by fatty acid synthase subunit alpha, fungi type: WALSEDRAFT_31561.
Step 26: 3-Oxohexadecanoyl-[acp] <=> (3R)-3-Hydroxypalmitoyl-[acyl-carrier protein]. (3R)-3-Hydroxypalmitoyl-[acyl-carrier protein] + NADP+ <=> 3-Oxohexadecanoyl-[acp] + NADPH + H+ (R04543, EC 2.3.1.86). Catalysed by fatty acid synthase subunit alpha, fungi type: WALSEDRAFT_31561.
Step 27: (3R)-3-Hydroxypalmitoyl-[acyl-carrier protein] <=> trans-Hexadec-2-enoyl-[acp]. Reaction R04544.
Step 28: trans-Hexadec-2-enoyl-[acp] <=> Hexadecanoyl-[acp]. Hexadecanoyl-[acp] + NADP+ <=> trans-Hexadec-2-enoyl-[acp] + NADPH + H+ (R04970, EC 1.3.1.-). Catalysed by mitochondrial enoyl-[acyl-carrier protein] reductase / trans-2-enoyl-CoA reductase: WALSEDRAFT_52591.

## Further reactions
  Acetyl-CoA <=> Malonyl-CoA. ATP + Acetyl-CoA + HCO3- <=> ADP + Orthophosphate + Malonyl-CoA (R00742, EC 6.4.1.2). Catalysed by acetyl-CoA carboxylase / biotin carboxylase 1: WALSEDRAFT_30776.
  Hexadecanoic acid => Palmitoyl-CoA. ATP + Hexadecanoic acid + CoA <=> AMP + Palmitoyl-CoA + Diphosphate (R01280, EC 6.2.1.3). Catalysed by long-chain-fatty-acid---CoA ligase: WALSEDRAFT_33198, WALSEDRAFT_50428.
  trans-2,3-Dehydroacyl-[acyl-carrier protein] <=> Acyl-[acyl-carrier protein]. Acyl-[acyl-carrier protein] + NADP+ <=> trans-2,3-Dehydroacyl-[acyl-carrier protein] + NADPH + H+ (R01404, EC 1.3.1.-). Catalysed by mitochondrial enoyl-[acyl-carrier protein] reductase / trans-2-enoyl-CoA reductase: WALSEDRAFT_52591.
  Long-chain fatty acid => Long-chain acyl-CoA. ATP + Long-chain fatty acid + CoA <=> AMP + Diphosphate + Long-chain acyl-CoA (R00390, EC 6.2.1.3). Catalysed by long-chain-fatty-acid---CoA ligase: WALSEDRAFT_33198, WALSEDRAFT_50428.
  Malonyl-CoA + Acetyl-CoA => Long-chain acyl-CoA. Acetyl-CoA + n Malonyl-CoA + 2n NADPH + 4n H+ <=> Long-chain acyl-CoA + n CoA + n CO2 + 2n NADP+ + n H2O (R05190, EC 2.3.1.86). Catalysed by fatty acid synthase subunit alpha, fungi type: WALSEDRAFT_31561.

## Modules complete in this genome
  beta-Oxidation, acyl-CoA synthesis (M00086)
  Fatty acid biosynthesis, elongation (M00083)
